MapMan bin: RNA biosynthesis > RNA polymerase I-dependent transcription > transcription termination factor (TTF1)
Species: Physcomitrium patens
Database: MapMan bin assignment (PLAZA 5.0)
Identifier: 15.2.6
Parent bin: RNA biosynthesis > RNA polymerase I-dependent transcription

Genes assigned to this bin (1):
- LOC112281368 (uncharacterized LOC112281368)
